Oleoresin monoterpene volatiles biosynthesis

Organism: Ficus carica
Source: Plant Reactome R-FCR-1119593; GO: monoterpene biosynthetic process (GO:0043693)

Inferred computationally, by protein orthology, from the curated rice pathway; names of forms and residue numbers follow that pathway's proteins.

Part of: Secondary metabolism

Steps:

Reaction 1: (-)-(4S)-limonene synthase
Equation: GPP => (-)-limonene + PPi
Compartment: plastid stroma
Enzyme or catalyst: FCD_00010049, (4S)-limonene synthase activity (EC 4.2.3.16)
Where:
  GPP = geranyl diphosphate
  (-)-limonene = (4S)-limonene

Members (1): FCD_00010049